Galactose metabolism in Brevibacterium casei S18
Subsystem of AGORA2 Brevibacterium casei S18, a genome-scale metabolic model of Brevibacterium casei S18, version 2.01. It holds 3 reactions and 3 genes.

1. UTP-Glucose-1-Phosphate Uridylyltransferase (GALU), EC 2.7.7.9
   D-Glucose 1-phosphate + H+ + UTP <=> Diphosphate + UDPglucose  (cytosol)
   Genes: g.25726.CDS.73
   MetaNetX MNXR69105

2. UDPglucose 4-Epimerase (UDPG4E), EC 5.1.3.2
   UDPglucose <=> UDP-D-galactose(2-)  (cytosol)
   Genes: g.25726.CDS.894
   KEGG R00291; MetaNetX MNXR105057

3. Tagatose-bisphosphate aldolase (TGBPA), EC 4.1.2.40
   D-Tagatose 1,6-biphosphate <=> Dihydroxyacetone phosphate + Glyceraldehyde 3-phosphate  (cytosol)
   Genes: g.25726.CDS.1565
   MetaNetX MNXR51075